Pathway: Terpenoid backbone biosynthesis - Haloplanus ruber MBLA0145
KEGG pathway hrl00900
Organism: Haloplanus ruber MBLA0145
Projected from a reference pathway through KEGG orthologs, so not all of it need apply to this organism.
Only part of this genome's gene assignments is listed here.
Class: Metabolism > Metabolism of terpenoids and polyketides

Terpenoids, also known as isoprenoids, are a large class of natural products consisting of isoprene (C5) units. There are two biosynthetic pathways, the mevalonate pathway and the non-mevalonate pathway or the MEP/DOXP pathway, for the terpenoid building blocks: isopentenyl diphosphate (IPP) and dimethylallyl diphosphate (DMAPP). The action of prenyltransferases then generates higher-order building blocks: geranyl diphosphate (GPP), farsenyl diphosphate (FPP), and geranylgeranyl diphosphate (GGPP), which are the precursors of monoterpenoids (C10), sesquiterpenoids (C15), and diterpenoids (C20), respectively. Condensation of these building blocks gives rise to the precursors of sterols (C30) and carotenoids (C40). The MEP/DOXP pathway is absent in higher animals and fungi, but in green plants the MEP/DOXP and mevalonate pathways co-exist in separate cellular compartments. The MEP/DOXP pathway, operating in the plastids, is responsible for the formation of essential oil monoterpenes and linalyl acetate, some sesquiterpenes, diterpenes, and carotenoids and phytol. The mevalonate pathway, operating in the cytosol, gives rise to triterpenes, sterols, and most sesquiterpenes.

Reactions:
(R)-Mevalonate => (R)-5-Phosphomevalonate. ATP + (R)-Mevalonate <=> ADP + (R)-5-Phosphomevalonate (R02245, EC 2.7.1.36). Catalysed by mevalonate kinase: mvk (ACOZ4L_12990).

Modules complete in this genome:
C5 isoprenoid biosynthesis, mevalonate pathway, archaea (M00849)
